A KEGG organism pathway
Organism: Methylobacterium terrae (Prokaryotes > Bacteria > Alphaproteobacteria > Methylobacterium)
The steps and any description are KEGG's general ones. This genome's genes are matched to them by orthology.

[Reaction sequence 1]
Step 1: D-Glucose 1-phosphate => dTDP-glucose. dTTP + D-Glucose 1-phosphate <=> Diphosphate + dTDP-glucose (R02328, EC 2.7.7.24). Catalysed by glucose-1-phosphate thymidylyltransferase: rfbA (DK419_04160).
Step 2: dTDP-glucose => dTDP-4-oxo-6-deoxy-D-glucose. dTDP-glucose <=> dTDP-4-oxo-6-deoxy-D-glucose + H2O (R06513, EC 4.2.1.46). Catalysed by dTDP-glucose 4,6-dehydratase: rfbB (DK419_04150).
Step 3: dTDP-4-oxo-6-deoxy-D-glucose <=> dTDP-4-dehydro-beta-L-rhamnose (R06514, EC 5.1.3.13). Catalysed by dTDP-4-dehydrorhamnose 3,5-epimerase: rfbC (DK419_04145).
Step 4: dTDP-4-dehydro-beta-L-rhamnose => dTDP-L-rhamnose. dTDP-L-rhamnose + NADP+ <=> dTDP-4-dehydro-beta-L-rhamnose + NADPH + H+ (R02777, EC 1.1.1.133). Catalysed by dTDP-4-dehydrorhamnose reductase: rfbD (DK419_04155).

[Reaction sequence 2 (genes listed for only part of it)]
Step 1: D-Ribulose 5-phosphate <=> D-Arabinose 5-phosphate. D-Arabinose 5-phosphate <=> D-Ribulose 5-phosphate (R01530, EC 5.3.1.13). Catalysed by arabinose-5-phosphate isomerase: DK419_13920.
Step 2: D-Arabinose 5-phosphate => 3-Deoxy-D-manno-octulosonate 8-phosphate. 3-Deoxy-D-manno-octulosonate 8-phosphate + Orthophosphate <=> Phosphoenolpyruvate + D-Arabinose 5-phosphate + H2O (R03254, EC 2.5.1.55). Catalysed by 2-dehydro-3-deoxyphosphooctonate aldolase (KDO 8-P synthase): DK419_25460.
Step 3: 3-Deoxy-D-manno-octulosonate 8-phosphate => 3-Deoxy-D-manno-octulosonate. Reaction R03350. No gene is listed for this step.
Step 4: 3-Deoxy-D-manno-octulosonate => CMP-3-deoxy-D-manno-octulosonate. CTP + 3-Deoxy-D-manno-octulosonate <=> Diphosphate + CMP-3-deoxy-D-manno-octulosonate (R03351, EC 2.7.7.38). Catalysed by 3-deoxy-manno-octulosonate cytidylyltransferase (CMP-KDO synthetase): DK419_12505.

[Further reactions]
* UDP-glucose => UDP-glucuronate. UDP-glucose + H2O + 2 NAD+ <=> UDP-glucuronate + 2 NADH + 2 H+ (R00286, EC 1.1.1.22). Catalysed by UDPglucose 6-dehydrogenase: DK419_25070.
* CDP-3,6-dideoxy-D-glucose <=> CDP-3,6-dideoxy-D-mannose (R04266, EC 5.1.3.10). Catalysed by CDP-paratose 2-epimerase: DK419_19920.
* UDP-N-acetyl-alpha-D-glucosamine => UDP-N-acetyl-2-amino-2-deoxy-D-glucuronate. UDP-N-acetyl-alpha-D-glucosamine + 2 NAD+ + H2O <=> UDP-N-acetyl-2-amino-2-deoxy-D-glucuronate + 2 NADH + 2 H+ (R00421, EC 1.1.1.136). Catalysed by UDP-N-acetyl-D-glucosamine dehydrogenase: DK419_27095.
* D-Mannose 1-phosphate <=> GDP-mannose. GTP + D-Mannose 1-phosphate <=> Diphosphate + GDP-mannose (R00885, EC 2.7.7.13). Catalysed by mannose-1-phosphate guanylyltransferase / mannose-6-phosphate isomerase: DK419_20855.
* D-Glucose 1-phosphate <=> UDP-glucose. UTP + D-Glucose 1-phosphate <=> Diphosphate + UDP-glucose (R00289, EC 2.7.7.9). Catalysed by UTP--glucose-1-phosphate uridylyltransferase: galU (DK419_21420).
* N-Acetyl-alpha-D-glucosamine 1-phosphate => UDP-N-acetyl-alpha-D-glucosamine. UTP + N-Acetyl-alpha-D-glucosamine 1-phosphate <=> Diphosphate + UDP-N-acetyl-alpha-D-glucosamine (R00416, EC 2.7.7.23). Catalysed by bifunctional UDP-N-acetylglucosamine pyrophosphorylase / glucosamine-1-phosphate N-acetyltransferase: glmU (DK419_23610).

The pathway described above: O-Antigen nucleotide sugar biosynthesis - Methylobacterium terrae
KEGG pathway mtea00541
Class: Metabolism > Glycan biosynthesis and metabolism

[Modules complete in this genome]
* dTDP-L-Rha biosynthesis, Glc-1P => dTDP-L-Rha (M00793)
